Pantothenate and CoA biosynthesis in Trichomonas vaginalis G3
Subsystem of Path2Models BMID000000141315, a genome-scale metabolic model of Trichomonas vaginalis G3. It holds 7 reactions and 6 genes.
The model assigns no subsystems; reactions are grouped by the KEGG pathway of their KEGG reaction, so a group may be only a fragment of its pathway. Arrows are two-way because the pipeline did not curate directions.

1. 5,6-Dihydrouracil:NADP+ oxidoreductase (MNXR1810_i), EC 1.3.1.1, 1.3.1.2
   H(+) + uracil + NADPH <-> NADP(+) + 5,6-dihydrouracil  (intracellular)
   Genes: TVAG_151830 or TVAG_338230
   KEGG R00978

2. 5,6-Dihydrouracil:NAD+ oxidoreductase (MNXR5810_i), EC 1.3.1.1
   H(+) + NADH(2-) + uracil <-> 5,6-dihydrouracil + NAD(+)  (intracellular)
   Genes: TVAG_151830 or TVAG_338230
   KEGG R00977

3. (R)-Pantoate:NADP+ 2-oxidoreductase (MNXR1788_i), EC 1.1.1.169
   H(+) + NADPH + 2-dehydropantoate <-> NADP(+) + (R)-pantoate  (intracellular)
   Genes: TVAG_538040
   KEGG R02472

4. L-Valine:2-oxoglutarate aminotransferase (MNXR32586_i), EC 2.6.1.42, 2.6.1.6
   3-methyl-2-oxobutanoate + L-glutamate <-> L-valine zwitterion + 2-oxoglutarate  (intracellular)
   Genes: TVAG_139240
   KEGG R01214

5. ATP:pantothenate 4'-phosphotransferase (MNXR5843_i), EC 2.7.1.33, 2.7.1.34
   H(+) + D-pantetheine 4'-phosphate + ADP <-> pantetheine + ATP  (intracellular)
   Genes: TVAG_562330 or TVAG_569390
   KEGG R02971

6. ATP:pantothenate 4'-phosphotransferase (MNXR15661_i), EC 2.7.1.33
   H(+) + N-[(R)-4-phosphonatopantothenoyl]-L-cysteinate + ADP <-> ATP + N-[(R)-pantothenoyl]-L-cysteinate  (intracellular)
   Genes: TVAG_562330 or TVAG_569390
   KEGG R04391

7. ATP:pantothenate 4'-phosphotransferase (MNXR4362_i), EC 2.7.1.33
   H(+) + (R)-4'-phosphopantothenate + ADP <-> ATP + (R)-pantothenate  (intracellular)
   Genes: TVAG_562330 or TVAG_569390
   KEGG R03018